Pentose phosphate pathway in Streptococcus minor

Class: Carbohydrate degradation. Proteins placed by automatic annotation (unreviewed entries).

Sub-pathway: D-ribose 5-phosphate from D-ribulose 5-phosphate (non-oxidative stage)
Step 1 of 1: ribose-5-phosphate isomerase (EC 5.3.1.6). Genes: rpiA (EII38_00255, A0A3P1VDG9)
  aldehydo-D-ribose 5-phosphate = D-ribulose 5-phosphate [RHEA:14657]

Sub-pathway: D-ribulose 5-phosphate from D-glucose 6-phosphate (oxidative stage)
Step 1 of 3: glucose-6-phosphate dehydrogenase (NADP(+)) (EC 1.1.1.49); glucose-6-phosphate dehydrogenase [NAD(P)(+)] (EC 1.1.1.363). Genes: zwf (EII38_01960, A0A3P1VJF2)
  D-glucose 6-phosphate + NADP(+) = 6-phospho-D-glucono-1,5-lactone + NADPH + H(+) [RHEA:15841]
Step 3 of 3: phosphogluconate dehydrogenase (NADP(+)-dependent, decarboxylating) (EC 1.1.1.44). Genes: gndA (EII38_03300, A0A3P1VHD6)
  6-phospho-D-gluconate + NADP(+) = D-ribulose 5-phosphate + CO2 + NADPH [RHEA:10116]
